One subsystem of EMBL GEMs Bifidobacterium aesculapii DSM 26737, a genome-scale metabolic model of Bifidobacterium aesculapii DSM 26737: 3 reactions.
The model file names no subsystems; reactions are grouped by the subsystem or pathway that their identifiers have in BiGG, VMH, KEGG or MetaCyc, so a group may be only a fragment of its pathway.

1. Fatty acid oxidation (tetradecanoate)
   ATP + 7 CoA + 6 FAD + 6 H2O + 6 NAD+ + Tetradecanoate (n-C14:0) -> 7 Acetyl-CoA + AMP + 6 FADH2 + 6 H+ + 6 NADH + Diphosphate  (cytosol)

2. PLIPA1E160, EC 3.1.1.32
   H2O + Phosphatidylethanolamine (dihexadecanoyl, n-C16:0) -> 2-Acyl-sn-glycero-3-phosphoethanolamine (n-C16:0) + H+ + Hexadecanoate (n-C16:0)  (cytosol)

3. PLIPA1E180, EC 3.1.1.32
   H2O + Phosphatidylethanolamine (dioctadecanoyl, n-C18:0) -> 2-Acyl-sn-glycero-3-phosphoethanolamine (n-C18:0) + H+ + Octadecanoate (n-C18:0)  (cytosol)

Subsystem: Fatty Acid Metabolism